FoF1-type ATP synthase in Diaphorobacter nitroreducens SL-205

Genome GCF_002214645.1 (Betaproteobacteria); 8 of 12 orthologous groups present.

- AtpA, FoF1-type ATP synthase, alpha subunit (COG0056; EC 7.1.2.2): BA022_RS13730 (WP_011803770.1, 519 aa)
  ATP + H2O + 4 H(+)(in) = ADP + phosphate + 5 H(+)(out)
- AtpD, FoF1-type ATP synthase, beta subunit (COG0055; EC 7.1.2.2): BA022_RS13720 (WP_012655377.1, 468 aa)
  ATP + H2O + 4 H(+)(in) = ADP + phosphate + 5 H(+)(out)
- AtpG, FoF1-type ATP synthase, gamma subunit (COG0224; EC 7.1.2.2): BA022_RS13725 (WP_011803771.1, 288 aa)
  ATP + H2O + 4 H(+)(in) = ADP + phosphate + 5 H(+)(out)
- AtpH, FoF1-type ATP synthase, delta subunit (COG0712; EC 7.1.2.2): BA022_RS13735 (WP_088887825.1, 180 aa)
  ATP + H2O + 4 H(+)(in) = ADP + phosphate + 5 H(+)(out)
- AtpC, FoF1-type ATP synthase, epsilon subunit (COG0355; EC 7.1.2.2): BA022_RS13715 (WP_011803773.1, 138 aa)
  ATP + H2O + 4 H(+)(in) = ADP + phosphate + 5 H(+)(out)
- AtpB, FoF1-type ATP synthase, membrane subunit a (COG0356; EC 7.1.2.2): BA022_RS13750 (WP_012655375.1, 287 aa)
  ATP + H2O + 4 H(+)(in) = ADP + phosphate + 5 H(+)(out)
- AtpF, FoF1-type ATP synthase, membrane subunit b or b' (COG0711; EC 7.1.2.2): BA022_RS13740 (WP_012655376.1, 156 aa)
  ATP + H2O + 4 H(+)(in) = ADP + phosphate + 5 H(+)(out)
- AtpI, FoF1-type ATP synthase accessory protein AtpI (COG3312; EC 7.1.2.2): BA022_RS13755 (WP_088887826.1, 152 aa)
  ATP + H2O + 4 H(+)(in) = ADP + phosphate + 5 H(+)(out)
Not found in this genome: AtpE (COG0636), AtpZ (COG5336), Atp1 (COG5756), AtpR (COG5757)
